(R)-pantothenate biosynthesis in Callosobruchus maculatus

Class: Cofactor biosynthesis. Proteins placed by automatic annotation (unreviewed entries).

Sub-pathway: (R)-pantoate from 3-methyl-2-oxobutanoate
Step 1 of 2: 3-methyl-2-oxobutanoate hydroxymethyltransferase (EC 2.1.2.11). Genes: CALMAC_LOCUS388 (A0A653BF75)
  (6R)-5,10-methylene-5,6,7,8-tetrahydrofolate + 3-methyl-2-oxobutanoate + H2O = 2-dehydropantoate + (6S)-5,6,7,8-tetrahydrofolate [RHEA:11824]

Sub-pathway: (R)-pantothenate from (R)-pantoate and beta-alanine
Step 1 of 1: pantoate--beta-alanine ligase (AMP-forming) (EC 6.3.2.1). Genes: CALMAC_LOCUS388 (A0A653BEQ0)
  (R)-pantoate + beta-alanine + ATP = (R)-pantothenate + AMP + diphosphate + H(+) [RHEA:10912]
